DNA replication in Thermosipho japonicus

Class: Genetic information processing. Proteins placed by automatic annotation (unreviewed entries).

Member: ribonucleoside-diphosphate reductase (EC 1.17.4.1). Genes: HNP65_001161 (A0A841GSG7)
  a 2'-deoxyribonucleoside 5'-diphosphate + [thioredoxin]-disulfide + H2O = a ribonucleoside 5'-diphosphate + [thioredoxin]-dithiol [RHEA:23252]
